RNA polymerase in Candidatus Formimonas warabiya DCMF

Genome GCF_002777255.1 (Clostridia); 8 of 16 orthologous groups present.

- RpoA, DNA-directed RNA polymerase, alpha subunit/40 kD subunit (COG0202): DCMF_RS22435 (WP_148136487.1, 315 aa)
- RpoB, DNA-directed RNA polymerase, beta subunit/140 kD subunit (COG0085): DCMF_RS22255 (WP_148136452.1, 1163 aa)
- RpoC, DNA-directed RNA polymerase, beta' subunit/160 kD subunit (COG0086): DCMF_RS22260 (WP_148136453.1, 1179 aa)
- RpoD, DNA-directed RNA polymerase, sigma subunit (sigma70/sigma32) (COG0568): DCMF_RS25430 (WP_148137029.1, 365 aa), DCMF_RS28555 (WP_148137593.1, 135 aa)
- RpoE, DNA-directed RNA polymerase specialized sigma subunit, sigma24 family (COG1595): DCMF_RS02325 (WP_148132941.1, 205 aa), DCMF_RS10865 (WP_148134452.1, 164 aa), DCMF_RS11945 (WP_214659290.1, 172 aa), DCMF_RS11950 (WP_148134640.1, 133 aa), DCMF_RS15595 (WP_214658641.1, 192 aa), DCMF_RS15825 (WP_214658651.1, 185 aa), DCMF_RS17595 (WP_148135628.1, 418 aa), DCMF_RS18645 (WP_148135809.1, 183 aa), DCMF_RS18770 (WP_148135832.1, 154 aa), DCMF_RS19085 (WP_148135892.1, 192 aa), DCMF_RS19885 (WP_148136037.1, 186 aa), DCMF_RS20300 (WP_148136113.1, 175 aa), DCMF_RS21505 (WP_148136326.1, 81 aa), DCMF_RS22180 (WP_148136442.1, 216 aa), DCMF_RS23435 (WP_214658841.1, 148 aa), DCMF_RS26530 (WP_257790935.1, 200 aa), DCMF_RS27070 (WP_148138097.1, 187 aa), DCMF_RS27145 (WP_214658944.1, 177 aa)
- RpoN, DNA-directed RNA polymerase specialized sigma subunit, sigma54 homolog (COG1508): DCMF_RS14935 (WP_148135155.1, 457 aa)
- RpoZ, DNA-directed RNA polymerase, subunit K/omega (COG1758): DCMF_RS08620 (WP_214659204.1, 67 aa)
- FliA, DNA-directed RNA polymerase specialized sigma subunit (COG1191): DCMF_RS03415 (WP_214659061.1, 240 aa), DCMF_RS13550 (WP_148134908.1, 235 aa)
Not found in this genome: RpoE (COG3343), RpoEps (COG5503), RpoF (COG1460), RPB5 (COG2012), RPB7 (COG1095), RPB9 (COG1594), RPB11 (COG1761), RPC10 (COG1996)
